Protein modification > phosphorylation > TKL protein kinase superfamily > protein kinase (LRR-III)
Cenchrus purpureus, MapMan bin assignment (PLAZA 5.0)

Identifier: 18.4.1.3
Parent bin: Protein modification > phosphorylation > TKL protein kinase superfamily

Genes assigned to this bin (56):
GWHGAORA029202, GWHGAORA049638, GWHGAORA057264, GWHGAORA042271, GWHGAORA039927, GWHGAORA064821, GWHGAORA024132, GWHGAORA041471, GWHGAORA059570, GWHGAORA054713, GWHGAORA039018, GWHGAORA026777, GWHGAORA045266, GWHGAORA036941, GWHGAORA062532, GWHGAORA027348, GWHGAORA026416, GWHGAORA008190, GWHGAORA024696, GWHGAORA005055, GWHGAORA061325, GWHGAORA061918, GWHGAORA043344, GWHGAORA004055, GWHGAORA038299,
GWHGAORA027226, GWHGAORA040726, GWHGAORA054712, GWHGAORA060091, GWHGAORA021955, GWHGAORA056719, GWHGAORA008677, GWHGAORA037351, GWHGAORA049976, GWHGAORA016529, GWHGAORA003325, GWHGAORA057116, GWHGAORA058549, GWHGAORA051242, GWHGAORA009958, GWHGAORA055851, GWHGAORA046653, GWHGAORA060057, GWHGAORA056720, GWHGAORA026415, GWHGAORA053234, GWHGAORA055654, GWHGAORA031162, GWHGAORA015530, GWHGAORA005908,
GWHGAORA027413, GWHGAORA055776, GWHGAORA000956, GWHGAORA003336, GWHGAORA006262, GWHGAORA059554
